L-valine degradation in Actinopolyspora mortivallis

Class: Amino-acid degradation. Proteins placed by automatic annotation (unreviewed entries).

Member: 3-hydroxyisobutyrate dehydrogenase (EC 1.1.1.31). Genes: mmsB (CEP50_07030, A0A2T0GYG6)
  3-hydroxy-2-methylpropanoate + NAD(+) = 2-methyl-3-oxopropanoate + NADH + H(+) [RHEA:17681]
